Glyoxylate and dicarboxylate metabolism in unclassified Porphyromonas (metagenomic species pangenome msp_1215)
Subsystem of Gut microbiome atlas model msp_1215, a genome-scale metabolic model of unclassified Porphyromonas (metagenomic species pangenome msp_1215). It holds 5 reactions.
The model file names no subsystems; reactions are grouped by the subsystem or pathway that their identifiers have in BiGG, VMH, KEGG or MetaCyc, so a group may be only a fragment of its pathway.

reaction | equation | compartment | EC | gene rule | PMID
rxn00328: 4-Hydroxy-2-oxoglutarate glyoxylate-lyase | 4-Hydroxy-2-oxoglutarate → Pyruvate + Glyoxalate | cytosol | 4.1.3.16, 4.1.1.3, 4.1.2.14 | - | -
rxn00512: Glycolate:NAD+ oxidoreductase | NADH + Glyoxalate + H+ → NAD + Glycolate | cytosol | 1.1.1.26, 1.1.1.29 | - | -
rxn00371: Formate:NAD+ oxidoreductase | NAD + Formate → NADH + CO2 | cytosol | 1.2.1.2 | - | -
rxn00908: glycine synthase | NAD + Glycine + Tetrahydrofolate ⇌ NADH + CO2 + NH3 + 5-10-Methylenetetrahydrofolate | cytosol | 2.1.2.10 | - | -
rxn12822: L-Glutamate:ferredoxin oxidoreductase (transaminating) | 2-Oxoglutarate + L-Glutamine + 2 H+ + 2 Reducedferredoxin → 2 L-Glutamate + 2 Oxidizedferredoxin | cytosol | 1.4.7.1 | - | -